Phosphatidylcholine biosynthesis in Schistosoma mattheei

Class: Phospholipid metabolism. Proteins placed by automatic annotation (unreviewed entries).

Other members. Genes: SMTD_LOCUS19611 (A0A183PZ25)
